Proline degradation in Pseudolabrys sp. FHR47

Genome GCF_005153485.1 (Alphaproteobacteria); 2 of 2 orthologous groups present.

- AdhE, Succinate-semialdehyde dehydrogenase (COG1012; EC 1.2.1.16): E8Q40_RS01850 (WP_137046537.1, 505 aa), E8Q40_RS03305 (WP_137043047.1, 475 aa), E8Q40_RS03440 (WP_137043068.1, 483 aa), E8Q40_RS14370 (WP_137045193.1, 498 aa), E8Q40_RS15225 (WP_137045340.1, 496 aa), E8Q40_RS16610 (WP_137045595.1, 481 aa), E8Q40_RS18075 (WP_137045855.1, 503 aa), E8Q40_RS19015 (WP_137046012.1, 498 aa), E8Q40_RS19460 (WP_137046090.1, 481 aa), E8Q40_RS20835 (WP_137046326.1, 483 aa), E8Q40_RS20930 (WP_137046344.1, 482 aa), E8Q40_RS21210 (WP_137046397.1, 461 aa), E8Q40_RS22320 (WP_246662948.1, 456 aa)
- PutA, Proline dehydrogenase (COG0506; EC 1.5.5.2): E8Q40_RS20380 (WP_246662939.1, 1038 aa)
